# Flagellar assembly - Corynebacterium provencense
KEGG pathway cpre02040
Organism: Corynebacterium provencense (Prokaryotes > Bacteria > Actinomycetota > Corynebacterium)
The steps and any description are KEGG's general ones. This genome's genes are matched to them by orthology.
Class: Cellular Processes > Cell motility

[Genes]
Csp1_25560: hypothetical protein [K02556]
sigA (Csp1_12700): RNA polymerase sigma factor SigA [K03086]
